One subsystem of EMBL GEMs Fischerella thermalis PCC 7521, a genome-scale metabolic model of Fischerella thermalis PCC 7521: 121 reactions and 104 genes.
The model file names no subsystems; reactions are grouped by the subsystem or pathway that their identifiers have in BiGG, VMH, KEGG or MetaCyc, so a group may be only a fragment of its pathway.

- Chorismate + L-Glutamine -> 4-amino-4-deoxychorismate + L-Glutamate in the cytosol. 4-amino-4-deoxychorismate synthase (EC 2.6.1.85), no gene assigned.
- 4-amino-4-deoxychorismate -> 4-Aminobenzoate + H+ + Pyruvate in the cytosol. 4-aminobenzoate synthase (EC 4.1.3.38), encoded by UYK_RS0109400.
- Glyceraldehyde 3-phosphate + H+ + Pyruvate -> CO2 + 1-deoxy-D-xylulose 5-phosphate in the cytosol. 1-deoxy-D-xylulose 5-phosphate synthase (EC 2.2.1.7), encoded by dxs.
- 1-deoxy-D-xylulose 5-phosphate + H+ + NADPH -> 2-C-methyl-D-erythritol 4-phosphate + NADP+ in the cytosol. 1-deoxy-D-xylulose reductoisomerase (EC 1.1.1.267), encoded by UYK_RS0109145.
- 2-C-methyl-D-erythritol 4-phosphate + CTP + H+ -> 4-(cytidine 5'-diphospho)-2-C-methyl-D-erythritol + Diphosphate in the cytosol. 2-C-methyl-D-erythritol 4-phosphate cytidylyltransferase (EC 2.7.7.60), encoded by ispD.
- 4-(cytidine 5'-diphospho)-2-C-methyl-D-erythritol + ATP -> 2-phospho-4-(cytidine 5'-diphospho)-2-C-methyl-D-erythritol + ADP + H+ in the cytosol. 4-(cytidine 5'-diphospho)-2-C-methyl-D-erythritol kinase (EC 2.7.1.148), encoded by ispE.
- 2-phospho-4-(cytidine 5'-diphospho)-2-C-methyl-D-erythritol -> 2-C-methyl-D-erythritol 2,4-cyclodiphosphate + CMP in the cytosol. 2-C-methyl-D-erythritol 2,4-cyclodiphosphate synthase (EC 4.6.1.12), encoded by ispF.
- 1-deoxy-D-xylulose 5-phosphate + NAD+ + O-Phospho-4-hydroxy-L-threonine -> CO2 + H+ + 2 H2O + NADH + Pyridoxine 5'-phosphate + Phosphate in the cytosol. Pyridoxine 5'-phosphate synthase, encoded by pdxA.
- O2 + Pyridoxine 5'-phosphate -> Hydrogen peroxide + Pyridoxal 5'-phosphate in the cytosol. Pyridoxine 5'-phosphate oxidase (EC 1.4.3.5), encoded by UYK_RS0107990 or pdxH.
- D-Alanine + Pyridoxal 5'-phosphate -> Pyridoxamine 5'-phosphate + Pyruvate in the cytosol. D-alanine transaminase, no gene assigned.
- H2O + Pyridoxamine 5'-phosphate -> Phosphate + Pyridoxamine in the cytosol. Hypothetical enyme (EC 3.1.3.74), no gene assigned.
- H2O + O2 + Pyridoxamine 5'-phosphate -> Hydrogen peroxide + Ammonium + Pyridoxal 5'-phosphate in the cytosol. Pyridoxamine 5'-phosphate oxidase (EC 1.4.3.5), encoded by UYK_RS0107990 or pdxH.
- ATP + L-Cysteine + 1-deoxy-D-xylulose 5-phosphate + L-Tyrosine -> 4-Methyl-5-(2-phosphoethyl)-thiazole + L-Alanine + AMP + CO2 + H+ + H2O + Diphosphate + 4-Hydroxy-benzyl alcohol in the cytosol. Thiazole phosphate synthesis, encoded by thiO or thiS.
- 2-Methyl-4-amino-5-hydroxymethylpyrimidine diphosphate + 4-Methyl-5-(2-phosphoethyl)-thiazole + H+ -> Diphosphate + Thiamin monophosphate in the cytosol. Thiamine-phosphate diphosphorylase (EC 2.5.1.3), encoded by thiD or UYK_RS0120240.
- ATP + Thiamin monophosphate -> ADP + Thiamine diphosphate in the cytosol. Thiamine-phosphate kinase (EC 2.7.4.16), encoded by thiL.
- 2-Oxoglutarate + H+ + Thiamine diphosphate -> CO2 + Succinate semialdehyde-thiamin diphosphate anion in the cytosol. 2-oxoglutarate decarboxylase (EC 4.1.1.71), encoded by menD.
- Isochorismate + Succinate semialdehyde-thiamin diphosphate anion -> 2-Succinyl-6-hydroxy-2,4-cyclohexadiene-1-carboxylate + Pyruvate + Thiamine diphosphate in the cytosol. 2-succinyl-6-hydroxy-2,4-cyclohexadiene 1-carboxylate synthase, encoded by menD.
- 2-Succinyl-6-hydroxy-2,4-cyclohexadiene-1-carboxylate -> H2O + O-Succinylbenzoate in the cytosol. O-succinylbenzoate-CoA synthase (EC 4.2.1.113), encoded by UYK_RS0112115.
- ATP + CoA + O-Succinylbenzoate -> AMP + Diphosphate + O-Succinylbenzoyl-CoA in the cytosol. O-succinylbenzoate-CoA ligase (EC 6.2.1.26), encoded by UYK_RS0112120.
- O-Succinylbenzoyl-CoA -> CoA + 1,4-Dihydroxy-2-naphthoate in the cytosol. Naphthoate synthase (EC 4.1.3.36), encoded by menB.
- 1,4-Dihydroxy-2-naphthoate + All-trans-Octaprenyl diphosphate -> 2-Demethylmenaquinone 8 + CO2 + H+ + Diphosphate in the cytosol. 1,4-dihydroxy-2-naphthoate octaprenyltransferase, no gene assigned.
- 2-Demethylmenaquinone 8 + S-Adenosyl-L-methionine -> S-Adenosyl-L-homocysteine + H+ + Menaquinone 8 in the cytosol. S-adenosylmethione:2-demethylmenaquinone methyltransferase, encoded by UYK_RS0123155.
- L-Aspartate + Menaquinone 8 -> H+ + Iminoaspartate + Menaquinol 8 in the cytosol. L-aspartate oxidase, encoded by nadB.
- Dihydroxyacetone phosphate + Iminoaspartate -> 2 H2O + Phosphate + Quinolinate in the cytosol. Quinolinate synthase (EC 2.5.1.72), encoded by nadA.
- 2 H+ + 5-Phospho-alpha-D-ribose 1-diphosphate + Quinolinate -> CO2 + Nicotinate D-ribonucleotide + Diphosphate in the cytosol. Nicotinate-nucleotide diphosphorylase (carboxylating) (EC 2.4.2.19), encoded by nadC.
- 1,4-Dihydroxy-2-naphthoate + H+ + All-trans-Octaprenyl diphosphate -> 2-Demethylmenaquinol 8 + CO2 + Diphosphate in the cytosol. 1,4-dihydroxy-2-naphthoate octaprenyltransferase (EC 2.5.1.74), no gene assigned.
- 2-Demethylmenaquinol 8 + S-Adenosyl-L-methionine -> S-Adenosyl-L-homocysteine + H+ + Menaquinol 8 in the cytosol. S-adenosylmethione:2-demthylmenaquinole methyltransferase (menaquinone 8) (EC 2.1.1.163), encoded by UYK_RS0123130 or UYK_RS0100215 or UYK_RS0123155.
- ATP + Dihydropteroate + L-Glutamate -> ADP + 7,8-Dihydrofolate + H+ + Phosphate in the cytosol. Dihydrofolate synthase (EC 6.3.2.17), encoded by folP.
- 7,8-Dihydrofolate + H+ + NADPH <-> NADP+ + 5,6,7,8-Tetrahydrofolate in the cytosol. Dihydrofolate reductase (EC 1.5.1.3), no gene assigned.
- ATP + L-Cysteine + L-Glutamate -> ADP + Gamma-L-Glutamyl-L-cysteine + H+ + Phosphate in the cytosol. Gamma-glutamylcysteine synthetase (EC 6.3.2.2), encoded by gshA.
- ATP + Gamma-L-Glutamyl-L-cysteine + Glycine -> ADP + Reduced glutathione + H+ + Phosphate in the cytosol. Glutathione synthetase (EC 6.3.2.3), encoded by WP_083893697.1.
- Formaldehyde + Reduced glutathione <-> Hydroxymethylglutathione in the cytosol. Formaldehyde glutathione ligase (spontaneous) (EC 4.4.1.22), spontaneous (no gene).
- Hydroxymethylglutathione + NAD+ <-> S-Formylglutathione + H+ + NADH in the cytosol. Formaldehyde dehydrogenase (EC 1.1.1, 1.1.1.284), encoded by UYK_RS0107315.
- S-Formylglutathione + H2O -> Formate + Reduced glutathione + H+ in the cytosol. S-Formylglutathione hydralase (EC 3.1.2.12), encoded by fghA.
- Oxidized glutathione + H+ + NADPH <-> 2 Reduced glutathione + NADP+ in the cytosol. Glutathione oxidoreductase (EC 1.8.1.7), encoded by gor.
- ATP + L-Glutamate + TRNA (Glu) -> AMP + L-Glutamyl-tRNA(Glu) + Diphosphate in the cytosol. Glutamyl-tRNA synthetase (EC 6.1.1.24), encoded by gltX.
- L-Glutamyl-tRNA(Glu) + H+ + NADPH -> L-Glutamate 1-semialdehyde + NADP+ + TRNA (Glu) in the cytosol. Glutamyl-tRNA reductase (EC 1.2.1.70), encoded by UYK_RS0123580.
- L-Glutamate 1-semialdehyde <-> 5-Amino-4-oxopentanoate in the cytosol. Glutamate-1-semialdehyde aminotransferase (EC 5.4.3.8), encoded by hemL.
- 2 5-Amino-4-oxopentanoate -> H+ + 2 H2O + Porphobilinogen in the cytosol. Porphobilinogen synthase (EC 4.2.1.24), encoded by hemB or hemB.
- H2O + 4 Porphobilinogen -> Hydroxymethylbilane + 4 Ammonium in the cytosol. Hydroxymethylbilane synthase (EC 4.3.1.8), encoded by hemC.
- Hydroxymethylbilane -> H2O + Uroporphyrinogen III in the cytosol. Uroporphyrinogen-III synthase (EC 4.2.1.75), encoded by WP_026086421.1.
- 4 H+ + Uroporphyrinogen III -> 4 CO2 + Coproporphyrinogen III in the cytosol. Uroporphyrinogen decarboxylase (uroporphyrinogen III) (EC 4.1.1.37), encoded by hemE.
- Coproporphyrinogen III + 2 H+ + O2 -> 2 CO2 + 2 H2O + Protoporphyrinogen IX in the cytosol. Coproporphyrinogen oxidase (O2 required) (EC 1.3.3.3), encoded by hemW or hemF.
- 1.5 O2 + Protoporphyrinogen IX -> 3 H2O + Protoporphyrin in the cytosol. Protoporphyrinogen oxidase (aerobic) (EC 1.3.3.4), encoded by hemJ or prmC.
- Fe2+ + Protoporphyrin -> 2 H+ + Protoheme in the cytosol. Ferrochelatase (EC 4.99.1.1), encoded by hemH.
- Farnesyl diphosphate + H2O + Protoheme -> Heme O + Diphosphate in the cytosol. Heme O synthase (EC 2.5.1.-), encoded by UYK_RS0116390.
- 2 S-Adenosyl-L-methionine + Coproporphyrinogen III -> 2 CO2 + 2 5'-Deoxyadenosine + 2 L-Methionine + Protoporphyrinogen IX in the cytosol. Oxygen Independent coproporphyrinogen-III oxidase (EC 1.3.99.22), encoded by hemN.
- 5'-Deoxyadenosine + H2O -> 5'-deoxyribose + Adenine in the cytosol. 5'-deoxyadenosine nuclosidase, no gene assigned.
- L-Glutamate + 2-Oxo-3-hydroxy-4-phosphobutanoate <-> 2-Oxoglutarate + O-Phospho-4-hydroxy-L-threonine in the cytosol. O-Phospho-4-hydroxy-L-threonine:2-oxoglutarate aminotransferase (EC 2.6.1.52), no gene assigned.
- 5-Amino-6-(5'-phosphoribosylamino)uracil + H+ + NADPH -> 5-Amino-6-(5'-phosphoribitylamino)uracil + NADP+ in the cytosol. 5-amino-6-(5-phosphoribosylamino)uracil reductase (EC 1.1.1.193), encoded by ribD.
- 5-Amino-6-(5'-phosphoribitylamino)uracil + H2O -> 4-(1-D-Ribitylamino)-5-aminouracil + Phosphate in the cytosol. Pyrimidine phosphatase (EC 3.1.3.-), no gene assigned.
- 4-(1-D-Ribitylamino)-5-aminouracil + 3,4-dihydroxy-2-butanone 4-phosphate -> 6,7-Dimethyl-8-(1-D-ribityl)lumazine + 2 H2O + Phosphate in the cytosol. Riboflavin synthase (EC 2.5.1.78), encoded by ribH.
- 2 6,7-Dimethyl-8-(1-D-ribityl)lumazine -> 4-(1-D-Ribitylamino)-5-aminouracil + Riboflavin in the cytosol. Riboflavin synthase (EC 2.5.1.9), encoded by UYK_RS0107560.
- ATP + Riboflavin -> ADP + FMN + H+ in the cytosol. Riboflavin kinase (EC 2.7.1.26), encoded by UYK_RS0110440.
- ATP + FMN + H+ -> FAD + Diphosphate in the cytosol. FMN adenylyltransferase (EC 2.7.7.2), encoded by UYK_RS0110440.
- L-Aspartate + H+ -> Beta-Alanine + CO2 in the cytosol. Aspartate 1-decarboxylase (EC 4.1.1.15), encoded by panD or panP.
- Beta-Alanine + ATP + (R)-Pantoate -> AMP + H+ + (R)-Pantothenate + Diphosphate in the cytosol. Pantothenate synthase (EC 6.3.2.1), encoded by UYK_RS0108160.
- ATP + (R)-Pantothenate -> D-4'-Phosphopantothenate + ADP + H+ in the cytosol. Pantothenate kinase (EC 2.7.1.33), encoded by UYK_RS0103235.
- L-Aspartate + Ubiquinone-8 -> H+ + Iminoaspartate + Ubiquinol-8 in the cytosol. L-aspartate oxidase, encoded by nadB.
- L-Aspartate + Fumarate -> H+ + Iminoaspartate + Succinate in the cytosol. L-aspartate oxidase (EC 1.5.99), encoded by nadB.
- L-Aspartate + O2 -> H+ + Hydrogen peroxide + Iminoaspartate in the cytosol. L-aspartate oxidase (EC 1.4.3.16), encoded by nadB.
- L-Cysteine + Dethiobiotin -> L-Alanine + Biotin + 2 H+ in the cytosol. Biotin synthase (ala-L producing), encoded by bioB.
- Dethiobiotin + 2 Sulfur <-> Biotin + Hydrogen sulfide in the cytosol. Biotin synthase (EC 2.8.1.6), no gene assigned.
- S-Adenosyl-L-methionine + Dethiobiotin + Sulfur -> Biotin + 5'-Deoxyadenosine + H+ + L-Methionine in the cytosol. Biotin synthase (EC 2.8.1.6), encoded by bioB.
- ATP + Cobinamide + H+ <-> Adenosyl cobinamide + Inorganic triphosphate in the cytosol. Cobinamide adenyltransferase (EC 2.5.1.17), encoded by UYK_RS0123220 or UYK_RS0113405.
- ATP + Cob(I)alamin + H+ <-> Adenosylcobalamin + Inorganic triphosphate in the cytosol. Cob(I)alamin adenosyltransferase (EC 2.5.1.17), encoded by UYK_RS0123220 or UYK_RS0113405.
- ATP + Cobinamide + H2O -> Adenosyl cobinamide + Phosphate + Diphosphate in the cytosol. Cobinamide adenyltransferase, encoded by UYK_RS0123220.
- ATP + Cob(I)alamin + H2O -> Adenosylcobalamin + Phosphate + Diphosphate in the cytosol. Cob(I)alamin adenosyltransferase (EC 2.5.1.17), encoded by UYK_RS0123220.
- D-Ribulose 5-phosphate -> 3,4-dihydroxy-2-butanone 4-phosphate + Formate + H+ in the cytosol. 3,4-Dihydroxy-2-butanone-4-phosphate synthase (EC 4.1.99.12), encoded by ribBA.
- H+ + 1-hydroxy-2-methyl-2-(E)-butenyl 4-diphosphate + NADH -> Dimethylallyl diphosphate + H2O + NAD+ in the cytosol. 1-hydroxy-2-methyl-2-(E)-butenyl 4-diphosphate reductase (dmpp) (EC 1.17.1.2), encoded by UYK_RS0110855.
- Dimethylallyl diphosphate + Isopentenyl diphosphate -> Geranyl diphosphate + Diphosphate in the cytosol. Dimethylallyltranstransferase (EC 2.5.1.1), encoded by sds or crtE.
- Geranyl diphosphate + Isopentenyl diphosphate -> Farnesyl diphosphate + Diphosphate in the cytosol. Geranyltranstransferase (EC 2.5.1.10), encoded by sds or crtB.
- Farnesyl diphosphate + 5 Isopentenyl diphosphate -> All-trans-Octaprenyl diphosphate + 5 Diphosphate in the cytosol. Octaprenyl pyrophosphate synthase (EC 2.5.1.90), encoded by sds.
- 4-Hydroxybenzoate + All-trans-Octaprenyl diphosphate -> 3-Octaprenyl-4-hydroxybenzoate + Diphosphate in the cytosol. Hydroxybenzoate octaprenyltransferase (EC 2.5.1.39), encoded by UYK_RS0115475.
- 3-Octaprenyl-4-hydroxybenzoate + H+ -> 2-Octaprenylphenol + CO2 in the cytosol. Octaprenyl-hydroxybenzoate decarboxylase (EC 4.1.1.98), encoded by UYK_RS0105755 or UYK_RS0108250.
- 2-Octaprenylphenol + 0.5 O2 -> 2-Octaprenyl-6-hydroxyphenol in the cytosol. 2-Octaprenylphenol hydroxylase, encoded by UYK_RS0102535 or UYK_RS0117010.
- Isopentenyl diphosphate <-> Dimethylallyl diphosphate in the cytosol. Isopentenyl-diphosphate D-isomerase (EC 5.3.3.2), encoded by fni.
- D-Erythrose 4-phosphate + H2O + NAD+ <-> 4-Phospho-D-erythronate + 2 H+ + NADH in the cytosol. Erythrose 4-phosphate dehydrogenase (EC 1.2.1.72), no gene assigned.
- 4-Phospho-D-erythronate + NAD+ <-> H+ + NADH + 2-Oxo-3-hydroxy-4-phosphobutanoate in the cytosol. Erythronate 4-phosphate (4per) dehydrogenase (EC 1.1.1.290), no gene assigned.
- ATP + GDP -> AMP + H+ + Guanosine 3',5'-bis(diphosphate) in the cytosol. GDP diphosphokinase (EC 2.7.6.5), encoded by UYK_RS0108315.
- H2O + Guanosine 3',5'-bis(diphosphate) -> GDP + Diphosphate in the cytosol. Guanosine-3',5'-bis(diphosphate) 3'-diphosphatase (EC 3.1.7.2), encoded by UYK_RS0108315 or UYK_RS0108235.
- Reduced glutathione + H2O -> Cys-Gly + L-Glutamate in the periplasm. Glutathione hydralase (periplasmic) (EC 3.4.19, 3.4.19.13), encoded by WP_009455650.1.
- GTP + H2O -> 2-Amino-4-hydroxy-6-(erythro-1,2,3-trihydroxypropyl)dihydropteridine triphosphate + Formate + H+ in the cytosol. GTP cyclohydrolase I (EC 3.5.4.16), encoded by folE or queF.
- 2-Amino-4-hydroxy-6-(erythro-1,2,3-trihydroxypropyl)dihydropteridine triphosphate + H2O -> Dihydroneopterin monophosphate + H+ + Diphosphate in the cytosol. Dihydroneopterin triphosphate pyrophosphatase (EC 3.6.1.67), encoded by recQ or mutT or UYK_RS0108090.
- Dihydroneopterin monophosphate + H2O -> Dihydroneopterin + Phosphate in the cytosol. Dihydroneopterin monophosphate dephosphorylase (EC 3.6.1.-), encoded by recQ or UYK_RS0118110 or UYK_RS0115750.
- ATP + GTP -> AMP + Guanosine 3'-diphosphate 5'-triphosphate + H+ in the cytosol. GTP diphosphokinase (EC 2.7.6.5), encoded by UYK_RS0108315 or UYK_RS0115025.
- Guanosine 3'-diphosphate 5'-triphosphate + H2O -> GTP + Diphosphate in the cytosol. Guanosine 3'-diphosphate 5'-triphosphate 3'-diphosphatase (EC 3.1.7.2), encoded by UYK_RS0108315.
- 4-Amino-5-hydroxymethyl-2-methylpyrimidine + ATP -> 4-Amino-2-methyl-5-phosphomethylpyrimidine + ADP + H+ in the cytosol. Hydroxymethylpyrimidine kinase (ATP) (EC 2.7.1.49), encoded by thiD.
- 4-Amino-2-methyl-5-phosphomethylpyrimidine + ATP -> 2-Methyl-4-amino-5-hydroxymethylpyrimidine diphosphate + ADP in the cytosol. Phosphomethylpyrimidine kinase (EC 2.7.4.7), encoded by thiD.
- Chorismate <-> Isochorismate in the cytosol. Isochorismate synthase (EC 5.4.4.2), encoded by UYK_RS0112105.
- H2O + Isochorismate -> 2,3-Dihydro-2,3-dihydroxybenzoate + Pyruvate in the cytosol. Isochorismatase (EC 3.3.2.1), no gene assigned.
- 2,3-Dihydro-2,3-dihydroxybenzoate + NAD+ <-> 2,3-Dihydroxybenzoate + H+ + NADH in the cytosol. 2,3-dihydro-2,3-dihydroxybenzoate dehydrogenase (EC 1.3.1.28), encoded by UYK_RS0108805 or fabG.
- 2,3-Dihydroxybenzoate + ATP + H+ -> (2,3-Dihydroxybenzoyl)adenylate + Diphosphate in the cytosol. 2,3-dihydroxybenzoate adenylate synthase (EC 2.7.7.58), no gene assigned.
- 3 (2,3-Dihydroxybenzoyl)adenylate + 3 L-seryl-AMP -> 6 AMP + Enterochelin + 6 H+ in the cytosol. Enterochelin synthase, no gene assigned.
- H+ + 1-hydroxy-2-methyl-2-(E)-butenyl 4-diphosphate + NADH -> H2O + Isopentenyl diphosphate + NAD+ in the cytosol. 1-hydroxy-2-methyl-2-(E)-butenyl 4-diphosphate reductase (ipdp) (EC 1.17.1.2), encoded by UYK_RS0110855.
- H+ + Octanoyl-ACP (n-C8:0ACP) -> Acyl carrier protein + Octanoate (protein bound) in the cytosol. Lipoyl(octanoyl) transferase, encoded by lipB.
- [4Fe-4S] iron-sulfur cluster + 2 S-Adenosyl-L-methionine + H+ + NAD+ + Octanoate (protein bound) -> [2Fe-2S] iron-sulfur cluster + 2 5'-Deoxyadenosine + 2 Fe2+ + Lipoate (protein bound) + 2 L-Methionine + NADH in the cytosol. Lipoate synthase, encoded by lipA.
- [2Fe-2S] iron-sulfur cluster + S-Adenosyl-L-methionine + Dethiobiotin -> [2Fe-1S] desulfurated iron-sulfur cluster + Biotin + 5'-Deoxyadenosine + H+ + L-Methionine in the cytosol. Biotin synthase, encoded by bioB.
- [2Fe-1S] desulfurated iron-sulfur cluster + IscS with bound sulfur + IscU scaffold protein -> 4 H+ + IscS sulfur acceptor protein + IscU with bound [2Fe-2S] cluster in the cytosol. ISC [2Fe-2S] regeneration, encoded by (UYK_RS0109445 and nifU) or (nifU and nifS).
- L-Cysteine + IscS sulfur acceptor protein -> L-Alanine + IscS with bound sulfur in the cytosol. ISC Cysteine desulfuration, encoded by UYK_RS0109445 or nifS or UYK_RS0108450.
- FADH2 + 2 Fe2+ + 2 IscS with bound sulfur + IscU with bound [2Fe-2S] cluster -> FAD + 6 H+ + 2 IscS sulfur acceptor protein + IscU with two bound [2Fe-2S] clusters in the cytosol. ISC [2Fe-2S] Synthesis II, encoded by (UYK_RS0109445 and nifU) or (nifU and nifS).
- FADH2 + 2 H+ + IscU with two bound [2Fe-2S] clusters -> FAD + IscU with bound [4Fe-4S] cluster in the cytosol. ISC [4Fe-4S] Reduction, encoded by (UYK_RS0109445 and nifU) or (nifU and nifS).
- 4 H+ + IscU with bound [4Fe-4S] cluster -> [4Fe-4S] iron-sulfur cluster + IscU scaffold protein in the cytosol. ISC [4Fe-4S] Transfer, encoded by (UYK_RS0109445 and nifU) or (nifU and nifS).
- 4 H+ + IscU with bound [2Fe-2S] cluster -> [2Fe-2S] iron-sulfur cluster + IscU scaffold protein in the cytosol. ISC [2Fe-2S] Transfer, encoded by (UYK_RS0109445 and nifU) or (nifU and nifS).
- [2Fe-1S] desulfurated iron-sulfur cluster + ATP + H2O + SufBCD scaffold complex + SufSE with bound sulfur -> ADP + 5 H+ + Phosphate + SufBCD with bound [2Fe-2S] cluster + SufSE sulfur acceptor complex in the cytosol. SUF [2Fe-2S] regeneration, encoded by UYK_RS0115835 and UYK_RS0123445 and sufB and sufC and sufD.
- 4 H+ + SufBCD with bound [2Fe-2S] cluster -> [2Fe-2S] iron-sulfur cluster + SufBCD scaffold complex in the cytosol. SUF [2Fe-2S] Transfer, no gene assigned.
- L-Cysteine + SufSE sulfur acceptor complex -> L-Alanine + SufSE with bound sulfur in the cytosol. SUF Cysteine desulfuration, encoded by UYK_RS0115835 and UYK_RS0123445.
- 3-Methyl-2-oxobutanoate + H2O + 5,10-Methylenetetrahydrofolate -> 2-Dehydropantoate + 5,6,7,8-Tetrahydrofolate in the cytosol. 3-methyl-2-oxobutanoate hydroxymethyltransferase (EC 2.1.2.11), encoded by panB.
- 2-Dehydropantoate + H+ + NADPH -> NADP+ + (R)-Pantoate in the cytosol. 2-dehydropantoate 2-reductase (EC 1.1.1.169), encoded by ilvC.
- H2O + NAD+ -> AMP + 2 H+ + NMN in the cytosol. NAD diphosphatase (EC 3.6.1.9), encoded by ligA.
- ATP + H+ + NMN -> NAD+ + Diphosphate in the cytosol. Nicotinamide-nucleotide adenylyltransferase (EC 2.7.7.18), encoded by nadD.
- ATP + NAD+ -> ADP + H+ + NADP+ in the cytosol. NAD kinase (EC 2.7.1.23), encoded by UYK_RS0114385 or UYK_RS0100380.
- H2O + NAD+ -> ADPribose + H+ + Nicotinamide in the cytosol. NAD nucleosidase (EC 3.5.1.-), no gene assigned.
- H2O + Nicotinamide -> Nicotinate + Ammonium in the cytosol. Nicotinamidase (EC 3.5.1.19), encoded by UYK_RS0106090.
- ATP + H2O + Nicotinate + 5-Phospho-alpha-D-ribose 1-diphosphate -> ADP + Nicotinate D-ribonucleotide + Phosphate + Diphosphate in the cytosol. Nicotinic acid mononucleotide pyrophosphorylase (EC 6.3.4.21), encoded by UYK_RS0107030.
- H2O + NMN -> Phosphate + N Ribosylnicotinamide C11H15N2O5 in the extracellular space. Nmn hydrolysis (EC 3.1.3.5), encoded by UYK_RS0111795.
- N-((R)-4-Phosphopantothenoyl)-L-cysteine + H+ -> CO2 + Pantetheine 4'-phosphate in the cytosol. Phosphopantothenoylcysteine decarboxylase (EC 4.1.1.36), encoded by coaBC.
- ATP + H+ + Pantetheine 4'-phosphate -> Dephospho-CoA + Diphosphate in the cytosol. Pantetheine-phosphate adenylyltransferase (EC 2.7.7.3), encoded by coaD.
- ATP + Dephospho-CoA -> ADP + CoA + H+ in the cytosol. Dephospho-CoA kinase (EC 2.7.1.24), encoded by coaE.
- ATP + Pyridoxal -> ADP + H+ + Pyridoxal 5'-phosphate in the cytosol. Pyridoxal kinase (EC 2.7.1.35), no gene assigned.
- ATP + H+ + L-Serine <-> Diphosphate + L-seryl-AMP in the cytosol. (L-seryl)adenylate synthase, encoded by UYK_RS0119960.

Genes: UYK_RS0109400, UYK_RS0123130, UYK_RS0100215, UYK_RS0123155, ribD, panD, panP, nadB, bioB, UYK_RS0123220, UYK_RS0113405, ispE, hemW, hemF, hemN, ribBA, UYK_RS0108805, fabG, folP, sds, crtE, UYK_RS0110855, recQ, UYK_RS0118110, UYK_RS0115750, mutT, UYK_RS0108090, coaE, ilvC, UYK_RS0109145, dxs, UYK_RS0107315, hemH, UYK_RS0110440, hemL, UYK_RS0108315, gshA, UYK_RS0123580, gltX, crtB, gor, WP_009455650.1, WP_083893697.1, folE, queF, UYK_RS0115025, UYK_RS0115475, UYK_RS0116390, hemC, thiD, UYK_RS0109445, nifU, nifS, UYK_RS0112105, UYK_RS0108450, fni, lipB, lipA, ispF, ispD, panB, ligA, UYK_RS0114385, UYK_RS0100380, UYK_RS0107030, nadD, UYK_RS0111795, UYK_RS0106090, nadC, menB, UYK_RS0105755, UYK_RS0108250, UYK_RS0102535, UYK_RS0117010, menD, UYK_RS0108160, UYK_RS0107990, pdxH, pdxA, UYK_RS0103235, hemB, coaBC, UYK_RS0108235, hemJ, prmC, coaD, nadA, ribH, UYK_RS0107560, UYK_RS0115835, UYK_RS0123445, sufB, sufC, sufD, UYK_RS0119960, fghA, UYK_RS0112120, UYK_RS0112115, thiO, thiS, thiL, UYK_RS0120240, WP_026086421.1, hemE

Subsystem: Cofactor and Prosthetic Group Biosynthesis